# Coenzyme metabolism > chlorophyll metabolism > chlorophyll homeostasis

Organism: Lonicera japonica
Source: MapMan bin assignment (PLAZA 5.0)

Coenzyme metabolism > chlorophyll metabolism > chlorophyll homeostasis > regulatory factor (BCM) (1):
- Lj8A297T6

Identifier: 7.13.3
Parent bin: Coenzyme metabolism > chlorophyll metabolism
Child terms with annotated genes: Coenzyme metabolism > chlorophyll metabolism > chlorophyll homeostasis > regulatory factor (BCM) (1)
